Organism: Calamus simplicifolius
Source: MapMan bin assignment (PLAZA 5.0)

Genes assigned to this bin (1):
- CALSI_Maker00047162

MapMan bin: Cytoskeleton organisation > microtubular network > microtubule Tubulin heterodimer formation > gamma-Tubulin Ring Complex (gamma-TuRC) > component GCP6
Identifier: 20.1.2.1.6
Parent bin: Cytoskeleton organisation > microtubular network > microtubule Tubulin heterodimer formation > gamma-Tubulin Ring Complex (gamma-TuRC)
